L-threonine biosynthesis in Polymorphospora rubra

Class: Amino-acid biosynthesis. Proteins placed by automatic annotation (unreviewed entries).

Sub-pathway: L-threonine from L-aspartate
Step 1 of 5: aspartate kinase (EC 2.7.2.4). Genes: Prubr_29280 (A0A810MXM7)
  L-aspartate + ATP = 4-phospho-L-aspartate + ADP [RHEA:23776]
Step 2 of 5: aspartate-semialdehyde dehydrogenase (EC 1.2.1.11). Genes: asd (Prubr_29290, A0A810N2H9)
  L-aspartate 4-semialdehyde + phosphate + NADP(+) = 4-phospho-L-aspartate + NADPH + H(+) [RHEA:24284]
Step 3 of 5: homoserine dehydrogenase (EC 1.1.1.3). Genes: Prubr_37380 (A0A810N000)
  L-homoserine + NAD(+) = L-aspartate 4-semialdehyde + NADH + H(+) [RHEA:15757]
  L-homoserine + NADP(+) = L-aspartate 4-semialdehyde + NADPH + H(+) [RHEA:15761]
Step 4 of 5: homoserine kinase (EC 2.7.1.39). Genes: thrB (Prubr_37460, A0A810N5J0)
  L-homoserine + ATP = O-phospho-L-homoserine + ADP + H(+) [RHEA:13985]
Step 5 of 5: threonine synthase (EC 4.2.3.1). Genes: Prubr_37390 (A0A810N4Q0)
  O-phospho-L-homoserine + H2O = L-threonine + phosphate [RHEA:10840]
